Murein Recycling in Stappia stellulata DSM 5886
Subsystem of EMBL GEMs Stappia stellulata DSM 5886, a genome-scale metabolic model of Stappia stellulata DSM 5886. It holds 30 reactions and 20 genes.
The model file names no subsystems; reactions are grouped by the subsystem or pathway that their identifiers have in BiGG, VMH, KEGG or MetaCyc, so a group may be only a fragment of its pathway.

1. Murein D,D-endopeptidase (murein5px4p) (periplasm)
   H2O + Two disacharide linked murein units, pentapeptide crosslinked tetrapeptide (A2pm->D-ala) (middle of chain) => Two linked disacharide pentapeptide and tetrapeptide murein units (uncrosslinked, middle of chain)  (periplasm)
   Genes: WP_084650096.1

2. Murein D,D-endopeptidase (murein4px4px4p) (periplasm)
   H2O + Three disacharide linked murein units (tetrapeptide crosslinked tetrapeptide (A2pm->D-ala) & tetrapeptide corsslinked tetrapeptide (A2pm->D-ala)) (middle of chain) => Three disacharide linked murein units (tetrapeptide crosslinked tetrapeptide (A2pm->D-ala), one uncrosslinked tetrapaptide) (middle of chain)  (periplasm)
   Genes: WP_084650096.1

3. Murein lytic transglycosylase (murein4px4p4p) (periplasm)
   Three disacharide linked murein units (tetrapeptide crosslinked tetrapeptide (A2pm->D-ala), one uncrosslinked tetrapaptide) (middle of chain) => N-Acetyl-D-glucosamine(anhydrous)N-Acetylmuramyl-tetrapeptide + Two disacharide linked murein units, tetrapeptide corsslinked tetrapeptide (A2pm->D-ala) (middle of chain)  (periplasm)
   Genes: WP_029058177.1 or WP_084650231.1 or WP_084650266.1

4. N-Acetyl-D-glucosamine(anhydrous)N-Acetylmuramyl-tetrapeptide amidase (periplasm)
   N-Acetyl-D-glucosamine(anhydrous)N-Acetylmuramyl-tetrapeptide + H2O => L-alanine-D-glutamate-meso-2,6-diaminoheptanedioate-D-alanine + N-Acetyl-D-glucosamine(anhydrous)N-Acetylmuramic acid  (periplasm)
   Genes: WP_051241576.1

5. Tetrapeptide (LalaDgluMdapDala) transport via ABC system (periplasm)
   ATP [cytosol] + H2O [cytosol] + L-alanine-D-glutamate-meso-2,6-diaminoheptanedioate-D-alanine [periplasm] => L-alanine-D-glutamate-meso-2,6-diaminoheptanedioate-D-alanine [cytosol] + ADP [cytosol] + H+ [cytosol] + Phosphate [cytosol]
   Genes: WP_029059516.1 and WP_029059956.1 and WP_029059957.1 and WP_029059958.1 and WP_051242460.1

6. Tetrapeptide L,D-carboxypeptidase
   L-alanine-D-glutamate-meso-2,6-diaminoheptanedioate-D-alanine + H2O => L-alanine-D-glutamate-meso-2,6-diaminoheptanedioate + D-Alanine  (cytosol)

7. L-alanyl-gamma-D-glutamyl-meso-diaminopimelate hydrolase
   L-alanine-D-glutamate-meso-2,6-diaminoheptanedioate + H2O => Meso-2,6-Diaminoheptanedioate + L-alanine-D-glutamate  (cytosol)

8. L-alanyl-gamma-glutamate epimerase, EC 5.1.1.20
   L-alanine-D-glutamate <=> L-alanine-L-glutamate  (cytosol)
   Genes: WP_029058897.1

9. L-alanyl-gamma-L-glutamate peptidase, EC 3.4.13.18
   L-alanine-L-glutamate + H2O => L-Alanine + L-Glutamate  (cytosol)

10. UDP-N-acetylmuramate:L-alanyl-gamma-D-glutamyl-meso-diaminopimelate ligase
   L-alanine-D-glutamate-meso-2,6-diaminoheptanedioate + ATP + UDP-N-acetylmuramate => ADP + H+ + Phosphate + UDP-N-acetylmuramoyl-L-alanyl-D-gamma-glutamyl-meso-2,6-diaminopimelate  (cytosol)

11. GlcNAc-anhMurNAc tetrapeptide transport in via proton symport (periplasm)
   N-Acetyl-D-glucosamine(anhydrous)N-Acetylmuramyl-tetrapeptide [periplasm] + H+ [periplasm] => N-Acetyl-D-glucosamine(anhydrous)N-Acetylmuramyl-tetrapeptide [cytosol] + H+ [cytosol]

12. N-Acetyl-D-glucosamine(anhydrous)N-Acetylmuramyl-tetrapeptide amidase
   N-Acetyl-D-glucosamine(anhydrous)N-Acetylmuramyl-tetrapeptide + H2O => L-alanine-D-glutamate-meso-2,6-diaminoheptanedioate-D-alanine + N-Acetyl-D-glucosamine(anhydrous)N-Acetylmuramic acid  (cytosol)
   Genes: WP_029058986.1

13. N-Acetyl-D-glucosamine(anhydrous)N-Acetylmuramyl beta -1,4-N-acetylglucosaminidase
   N-Acetyl-D-glucosamine(anhydrous)N-Acetylmuramic acid + H2O => N-Acetyl-D-glucosamine + 1,6-anhydrous-N-Acetylmuramate  (cytosol)
   Genes: WP_037545624.1

14. N-acetylglucosamine kinase, EC 2.7.1.59
   N-Acetyl-D-glucosamine + ATP => N-Acetyl-D-glucosamine 6-phosphate + ADP + H+  (cytosol)

15. 1,6-anhydrous-N-Acetylmuramate kinase
   1,6-anhydrous-N-Acetylmuramate + ATP + H2O => N-acetylmuramate 6-phosphate + ADP + H+  (cytosol)
   Genes: WP_029059055.1

16. N-Acetyl-D-glucosamine(anhydrous)N-Acetylmuramyl-tetrapeptide L,D-carboxypeptidase
   N-Acetyl-D-glucosamine(anhydrous)N-Acetylmuramyl-tetrapeptide + H2O => D-Alanine + N-Acetyl-D-glucosamine(anhydrous)N-Acetylmuramyl-tripeptide  (cytosol)

17. N-Acetyl-D-glucosamine(anhydrous)N-Acetylmuramyl-tripeptide amidase
   N-Acetyl-D-glucosamine(anhydrous)N-Acetylmuramyl-tripeptide + H2O => L-alanine-D-glutamate-meso-2,6-diaminoheptanedioate + N-Acetyl-D-glucosamine(anhydrous)N-Acetylmuramic acid  (cytosol)
   Genes: WP_029058986.1

18. N-Acetyl-D-glucosamine(anhydrous)N-Acetylmuramyl-tripeptide beta -1,4-N-acetylglucosaminidase
   N-Acetyl-D-glucosamine(anhydrous)N-Acetylmuramyl-tripeptide + H2O => N-Acetyl-D-glucosamine + 1,6-anhydrous-N-Acetylmuramyl-tripeptide  (cytosol)
   Genes: WP_037545624.1

19. Anhydrous-N-Acetylmuramyl-tripeptide amidase
   1,6-anhydrous-N-Acetylmuramyl-tripeptide + H2O => L-alanine-D-glutamate-meso-2,6-diaminoheptanedioate + 1,6-anhydrous-N-Acetylmuramate  (cytosol)
   Genes: WP_029058986.1

20. N-Acetyl-D-glucosamine(anhydrous)N-Acetylmuramyl-tetrapeptide beta -1,4-N-acetylglucosaminidase
   N-Acetyl-D-glucosamine(anhydrous)N-Acetylmuramyl-tetrapeptide + H2O => N-Acetyl-D-glucosamine + 1,6-anhydrous-N-Acetylmuramyl-tetrapeptide  (cytosol)
   Genes: WP_037545624.1

21. Anhydrous-N-Acetylmuramyl-tetrapeptide amidase
   1,6-anhydrous-N-Acetylmuramyl-tetrapeptide + H2O => L-alanine-D-glutamate-meso-2,6-diaminoheptanedioate-D-alanine + 1,6-anhydrous-N-Acetylmuramate  (cytosol)
   Genes: WP_029058986.1

22. Murein D,D-endopeptidase (murein4px4p) (periplasm)
   H2O + Two disacharide linked murein units, tetrapeptide corsslinked tetrapeptide (A2pm->D-ala) (middle of chain) => Two linked disacharide tetrapeptide murein units (uncrosslinked, middle of chain)  (periplasm)
   Genes: WP_084650096.1

23. Murein lytic transglycosylase (murein4p4p) (periplasm)
   Two linked disacharide tetrapeptide murein units (uncrosslinked, middle of chain) => 2 N-Acetyl-D-glucosamine(anhydrous)N-Acetylmuramyl-tetrapeptide  (periplasm)
   Genes: WP_029058177.1 or WP_084650231.1 or WP_084650266.1

24. Murein L,D-endopeptidase (murein3px3p) (periplasm)
   H2O + Two disacharide linked murein units, tripeptide crosslinked tripeptide (A2pm->A2pm) (middle of chain) => Two linked disacharide tripeptide murein units (uncrosslinked, middle of chain)  (periplasm)
   Genes: WP_029057715.1 or WP_029060244.1 or WP_037545147.1 or WP_037545269.1 or WP_037546223.1 or WP_084650428.1

25. Murein lytic transglycosylase (murein3p3p) (periplasm)
   Two linked disacharide tripeptide murein units (uncrosslinked, middle of chain) => 2 N-Acetyl-D-glucosamine(anhydrous)N-Acetylmuramyl-tripeptide  (periplasm)
   Genes: WP_029058177.1 or WP_084650231.1 or WP_084650266.1

26. N-Acetyl-D-glucosamine(anhydrous)N-Acetylmuramyl-tripeptide amidase (periplasm)
   N-Acetyl-D-glucosamine(anhydrous)N-Acetylmuramyl-tripeptide + H2O => L-alanine-D-glutamate-meso-2,6-diaminoheptanedioate + N-Acetyl-D-glucosamine(anhydrous)N-Acetylmuramic acid  (periplasm)
   Genes: WP_051241576.1

27. Tripeptide (LalaDgluMdap) transport via ABC system (periplasm)
   ATP [cytosol] + H2O [cytosol] + L-alanine-D-glutamate-meso-2,6-diaminoheptanedioate [periplasm] => L-alanine-D-glutamate-meso-2,6-diaminoheptanedioate [cytosol] + ADP [cytosol] + H+ [cytosol] + Phosphate [cytosol]
   Genes: WP_029059516.1 and WP_029059956.1 and WP_029059957.1 and WP_029059958.1 and WP_051242460.1

28. GlcNAc-anhMurNAc tripeptide transport in via proton symport (periplasm)
   N-Acetyl-D-glucosamine(anhydrous)N-Acetylmuramyl-tripeptide [periplasm] + H+ [periplasm] => N-Acetyl-D-glucosamine(anhydrous)N-Acetylmuramyl-tripeptide [cytosol] + H+ [cytosol]

29. Murein L,D-endopeptidase (murein5px3p) (periplasm)
   H2O + Two disacharide linked murein units, pentapeptide corsslinked tripeptide (A2pm->A2pm) (middle of chain) => Two linked disacharide pentapeptide and tripeptide murein units (uncrosslinked, middle of chain)  (periplasm)
   Genes: WP_029057715.1 or WP_029060244.1 or WP_037545147.1 or WP_037545269.1 or WP_037546223.1 or WP_084650428.1

30. Murein lytic transglycosylase (murein4p3p) (periplasm)
   Two linked disacharide tetrapeptide and tripeptide murein units (uncrosslinked, middle of chain) => N-Acetyl-D-glucosamine(anhydrous)N-Acetylmuramyl-tripeptide + N-Acetyl-D-glucosamine(anhydrous)N-Acetylmuramyl-tetrapeptide  (periplasm)
   Genes: WP_029058177.1 or WP_084650231.1 or WP_084650266.1

Genes: WP_029059516.1, WP_029059956.1, WP_029059957.1, WP_029059958.1, WP_051242460.1, WP_029058986.1, WP_051241576.1, WP_037545624.1, WP_029058897.1, WP_029059055.1, WP_084650096.1, WP_029057715.1, WP_029060244.1, WP_037545147.1, WP_037545269.1, WP_037546223.1, WP_084650428.1, WP_029058177.1, WP_084650231.1, WP_084650266.1